Pyridoxal 5'-phosphate salvage in Testicularia cyperi

Class: Cofactor metabolism. Proteins placed by automatic annotation (unreviewed entries).

Other members. Genes: BCV70DRAFT_198038 (A0A317Y0X7)
